lipoid congenital adrenal hyperplasia pathway
Ictidomys tridecemlineatus, Rat Genome Database Pathway Ontology annotations

Lipoid congenital adrenal hyperplasia, the most severe disorder of steroid hormone biosynthesis, is caused by a defect in the conversion of cholesterol to pregnenolone, the first step in adrenal and gonadal steroidogenesis. All affected individuals are phenotypic females with a severe salt-losing syndrome that is fatal if not treated in early infancy.

Identifier: PW:0001479
Synonyms: adrenal hyperplasia 1 pathway; CLAH pathway; congenital adrenal hyperplasia pathway; congenital lipoid adrenal hyperplasia pathway; lipoid CAH pathway; lipoid congenital adrenal hyperplasia disease pathway
Parent terms: is a congenital adrenal hyperplasia pathway
Evidence codes: ISO sequence orthology

Genes annotated directly: ISO from SMPDB (6):
- Akr1d1 (aldo-keto reductase family 1 member D1)
- Cyp11a1 (cytochrome P450 family 11 subfamily A member 1)
- Cyp17a1 (cytochrome P450 family 17 subfamily A member 1)
- Cyp21a2 (cytochrome P450 family 21 subfamily A member 2)
- Hsd11b1 (hydroxysteroid 11-beta dehydrogenase 1)
- Hsd11b2 (hydroxysteroid 11-beta dehydrogenase 2)
